# Nfe2l2
Organism: Mus musculus (translated from human by orthology)
Modification: phosphorylation
Evidence: text mining, prediction, high-throughput screens or automatic expansion of pathway diagrams; not curated as such by hand; the effect may be indirect
Protein name: Nuclear factor erythroid 2-related factor 2

Proteins and sites reported downstream:
- Nfe2l2: Ser40 [Sparser; PMID 27151674]; Tyr568 [REACH; PMID 26122708]
- Sqstm1: Ser351 [REACH; PMID 33875681]